Protein lipoylation via endogenous pathway in Hymenobacter gelipurpurascens

Class: Protein modification. Proteins placed by automatic annotation (unreviewed entries).

Sub-pathway: protein N(6)-(lipoyl)lysine from octanoyl-[acyl-carrier-protein]
Step 1 of 2: lipoyl(octanoyl) transferase (EC 2.3.1.181). Genes: lipB (SAMN06265337_3935, A0A212UGG7)
  octanoyl-[ACP] + L-lysyl-[protein] = N(6)-octanoyl-L-lysyl-[protein] + holo-[ACP] + H(+) [RHEA:17665]
Step 2 of 2: lipoyl synthase (EC 2.8.1.8). Genes: lipA (SAMN06265337_3297, A0A212UDI4)
  [[Fe-S] cluster scaffold protein carrying a second [4Fe-4S](2+) cluster] + N(6)-octanoyl-L-lysyl-[protein] + 2 oxidized [2Fe-2S]-[ferredoxin] + 2 S-adenosyl-L-methionine + 4 H(+) = [[Fe-S] cluster scaffold protein] + N(6)-[(R)-dihydrolipoyl]-L-lysyl-[protein] + 4 Fe(3+) + 2 hydrogen sulfide + 2 5'-deoxyadenosine + 2 L-methionine + 2 reduced [2Fe-2S]-[ferredoxin] [RHEA:16585]
